Molybdopterin biosynthesis in Runella aurantiaca

Class: Cofactor biosynthesis. Proteins placed by automatic annotation (unreviewed entries).

Member: molybdopterin molybdotransferase (EC 2.10.1.1). Genes: DVG78_03985 (A0A369IBQ5)
  adenylyl-molybdopterin + molybdate = Mo-molybdopterin + AMP + H(+) [RHEA:35047]
Member: GTP 3',8-cyclase (EC 4.1.99.22). Genes: moaA (DVG78_10660, A0A369I8D2)
  GTP + AH2 + S-adenosyl-L-methionine = (8S)-3',8-cyclo-7,8-dihydroguanosine 5'-triphosphate + 5'-deoxyadenosine + L-methionine + A + H(+) [RHEA:49576]
Member: cyclic pyranopterin monophosphate synthase (EC 4.6.1.17). Genes: moaC (DVG78_05490, A0A369IJC9)
  (8S)-3',8-cyclo-7,8-dihydroguanosine 5'-triphosphate = cyclic pyranopterin phosphate + diphosphate [RHEA:49580]
Other members. Genes: DVG78_01060 (A0A369ID27)
